L-methionine biosynthesis via salvage pathway in Cellulomonas gelida

Class: Amino-acid biosynthesis. Proteins placed by automatic annotation (unreviewed entries).

Other members. Genes: mtnN (CGE01nite_04240, A0A4Y3KH08)
